Taurine biosynthesis in Chrysolophus pictus

Class: Organosulfur biosynthesis. Proteins placed by automatic annotation (unreviewed entries).

Sub-pathway: hypotaurine from L-cysteine
Step 1 of 2: cysteine dioxygenase (EC 1.13.11.20). Genes: ENSCPIG00010006750.1 (A0A8C3LDP2)
  L-cysteine + O2 = 3-sulfino-L-alanine + H(+) [RHEA:20441]
